Pentose phosphate pathway in Candidatus Rhabdochlamydia porcellionis 15C

Genome GCF_015356815.2 (Chlamydiota); 7 of 8 orthologous groups present.

- Zwf, Glucose-6-phosphate dehydrogenase (COG0364; EC 1.1.1.49): RHAB15C_RS03360 (WP_194845653.1, 510 aa)
- Pgl, 6-phosphogluconolactonase (COG0363; EC 3.1.1.31): RHAB15C_RS03350 (WP_194845655.1, 249 aa)
- Gnd, 6-phosphogluconate dehydrogenase (COG0362; EC 1.1.1.44): RHAB15C_RS01635 (WP_194845031.1, 478 aa)
- Rpe, Ribulose-5-phosphate 3-epimerase (COG0036; EC 5.1.3.1): RHAB15C_RS04865 (WP_194844857.1, 238 aa)
- RpiA, Ribose 5-phosphate isomerase A (COG0120; EC 5.3.1.6): RHAB15C_RS04300 (WP_194845364.1, 225 aa)
- TktA, Transketolase (COG0021; EC 2.2.1.1): RHAB15C_RS01380 (WP_194845486.1, 662 aa)
- TalB, Transaldolase (COG0176; EC 2.2.1.2): RHAB15C_RS02450 (WP_194845307.1, 319 aa)
Not found in this genome: RpiB (COG0698)
